Organism: Lupinus angustifolius. Proteins placed by automatic annotation (unreviewed entries).

Member: enoyl-CoA hydratase (EC 4.2.1.17); 3-hydroxybutyryl-CoA epimerase (EC 5.1.2.3); Delta(3)-Delta(2)-enoyl-CoA isomerase (EC 5.3.3.8). Genes: TanjilG_30753 (A0A1J7HMS0), TanjilG_10738 (A0A1J7I9P9), TanjilG_06782 (A0A394DFC2), TanjilG_21591 (A0A4P1QUM1)
  a (3S)-3-hydroxyacyl-CoA = a (2E)-enoyl-CoA + H2O [RHEA:16105]
  a 4-saturated-(3S)-3-hydroxyacyl-CoA = a (3E)-enoyl-CoA + H2O [RHEA:20724]
  (3S)-3-hydroxybutanoyl-CoA = (3R)-3-hydroxybutanoyl-CoA [RHEA:21760]
  a (3E)-enoyl-CoA = a 4-saturated (2E)-enoyl-CoA [RHEA:45228]
  a (3Z)-enoyl-CoA = a 4-saturated (2E)-enoyl-CoA [RHEA:45900]
Other members. Genes: TanjilG_19564 (A0A1J7I258)

Pathway: fatty acid beta-oxidation (lipid metabolism) in Lupinus angustifolius.
